AGORA2 Parvibacter caecicola DSM 22242: Nucleotide salvage pathway
Organism: Parvibacter caecicola DSM 22242
4 reactions and 4 genes.
Reactions are grouped by the subsystem they have in other AGORA2 strains.

1. Adenine Phosphoribosyltransferase (ADPT), EC 2.4.2.7, 2.4.2.8
   Adenine + 5-Phospho-alpha-D-ribose 1-diphosphate → AMP + Diphosphate  (cytoplasm)
   Genes: Parvibacter_caecicola_DSM_22242__.RAST.CDS.605

2. Guanine Phosphoribosyltransferase (GUAPRT), EC 2.4.2.22, 2.4.2.7, 2.4.2.8
   Guanine + 5-Phospho-alpha-D-ribose 1-diphosphate → GMP + Diphosphate  (cytoplasm)
   Genes: Parvibacter_caecicola_DSM_22242__.RAST.CDS.569

3. Hypoxanthine Phosphoribosyltransferase (Hypoxanthine) (HXPRT), EC 2.4.2.8
   Hypoxanthine + 5-Phospho-alpha-D-ribose 1-diphosphate → IMP + Diphosphate  (cytoplasm)
   Genes: Parvibacter_caecicola_DSM_22242__.RAST.CDS.569

4. uracil phosphoribosyltransferase (UPPRT), EC 2.4.2.9
   5-Phospho-alpha-D-ribose 1-diphosphate + uracil → Diphosphate + UMP  (cytoplasm)
   Genes: (Parvibacter_caecicola_DSM_22242__.RAST.CDS.19 or Parvibacter_caecicola_DSM_22242__.RAST.CDS.680) and Parvibacter_caecicola_DSM_22242__.RAST.CDS.19

Genes: Parvibacter_caecicola_DSM_22242__.RAST.CDS.605, Parvibacter_caecicola_DSM_22242__.RAST.CDS.569, Parvibacter_caecicola_DSM_22242__.RAST.CDS.19, Parvibacter_caecicola_DSM_22242__.RAST.CDS.680